Type II secretion/Type IV pili in Marinilactibacillus 15R

Genome GCF_001895285.1 (Bacilli); 10 of 27 orthologous groups present.

- GspE, Type II secretion system/type IV pilus assembly ATPase GspE/PulE/PilB (COG2804): BKP56_RS10280 (WP_083540541.1, 540 aa), BKP56_RS12300 (WP_072695441.1, 356 aa)
- GspF, Type II secretion system/type IV pilus membrane platform protein GspF/PulF/PilC (COG1459): BKP56_RS10270 (WP_072694992.1, 400 aa), BKP56_RS12295 (WP_072695439.1, 355 aa)
- GspL, Type II secretion system/type IV pilus alignment protein GspL/PulL/PilM (COG4972): BKP56_RS10255 (WP_072694989.1, 342 aa)
- GspM, Type II secretion system/type IV pilus alignment protein GspM/PulM/PilN (COG3166): BKP56_RS10250 (WP_072694988.1, 182 aa)
- GspO, Type II secretion system/type IV prepilin peptidase GspO/PulO/PilD (COG1989): BKP56_RS10260 (WP_072694990.1, 250 aa)
- GspO, Type II secretion system/type IV prepilin peptidase GspO/PulO/PilD (COG2165): BKP56_RS10295 (WP_072694996.1, 157 aa), BKP56_RS12285 (WP_177206295.1, 151 aa)
- PilF, Type IV pilus assembly pilotin PilF, contains TPR repeats (COG3063): BKP56_RS03495 (WP_072693726.1, 286 aa)
- PilT, Type IV pilus retraction ATPase PilT/PilU (COG2805): BKP56_RS10275 (WP_156849247.1, 343 aa)
- PilW, Type IV pilus minor pilin/pseudopilin PilW (COG4966): BKP56_RS10290 (WP_072694995.1, 141 aa)
- PilX, Type IV pilus assembly protein PilX (COG4726): BKP56_RS10285 (WP_072694994.1, 482 aa)
Not found in this genome: EpsS (COG6003), FimT (COG4970), GspC (COG3031), GspD (COG1450), GspN (COG6001), GspS (COG6002), ComE (COG4796), PulJ (COG4795), PilO (COG3167), FimV (COG3170), PilA (COG4969), PilE (COG4968), PilJ (COG6004), PilV (COG4967), PilY1 (COG3419), PilX2 (COG6006), PilY2 (COG6005)
